Organism: Equus caballus

Receptors in cell-cell communication lists:
- ROBO3: listed by ConnectomeDB2025; inferred from the human pair; PMID 26586761

Ligand: NELL2